One subsystem of AGORA2 Anaerococcus rubeinfantis DSM 101186, a genome-scale metabolic model of Anaerococcus rubeinfantis DSM 101186, version 2.01: 10 reactions and 3 genes.

1. acyl-[acyl-carrier-protein] synthetase  (n-C14:1), EC 6.2.1.20
   acyl carrier protein + ATP + tetradecenoate (n-C14:1) → AMP + Diphosphate + cis-tetradec-7-enoyl-[acyl-carrier protein] (n-C14:1)  (cytosol)
   Genes: BN3265_RS05645

2. acyl-[acyl-carrier-protein] synthetase  (n-C16:1)
   acyl carrier protein + ATP + Hexadecenoate (n-C16:1) → AMP + cis-hexadec-9-enoyl-[acyl-carrier protein] (n-C16:1) + Diphosphate  (cytosol)
   Genes: BN3265_RS05645

3. acyl-[acyl-carrier-protein] synthetase  (n-C12:0), EC 6.2.1.20
   acyl carrier protein + ATP + laurate → AMP + Dodecanoyl-ACP (n-C12:0ACP) + Diphosphate  (cytosol)
   Genes: BN3265_RS05645
   MetaNetX MNXR54932

4. acyl-[acyl-carrier-protein] synthetase  (n-C10:0), EC 6.2.1.20
   acyl carrier protein + ATP + Decanoate (n-C10:0) → AMP + Decanoyl-ACP (n-C10:0ACP) + Diphosphate  (cytosol)
   Genes: BN3265_RS05645

5. 3-hydroxyacyl-CoA ((R)-3-hydroxybutanoyl-CoA), EC 4.2.1.55
   (R)-3-hydroxybutanoyl-CoA(4-) ⇌ crotonoyl-CoA(4-) + H2O  (cytosol)
   Genes: BN3265_RS03215
   MetaNetX MNXR154

6. 3-hydroxyacyl-CoA dehydratase (3-hydroxybutanoyl-CoA), EC 4.2.1.17
   (S)-3-hydroxybutanoyl-CoA(4-) ⇌ crotonoyl-CoA(4-) + H2O  (cytosol)
   MetaNetX MNXR1863

7. 3-hydroxyacyl-CoA dehydrogenase (acetoacetyl-CoA), EC 1.1.1.35
   Acetoacetyl-CoA + H+ + NADH ⇌ (S)-3-hydroxybutanoyl-CoA(4-) + NAD+  (cytosol)
   Genes: BN3265_RS00015
   MetaNetX MNXR2899

8. 3-hydroxyacyl-CoA dehydrogenase (3-oxohexanoyl-CoA), EC 1.1.1.35
   3-Oxohexanoyl-CoA + H+ + NADH ⇌ (S)-3-Hydroxyhexanoyl-CoA + NAD+  (cytosol)
   Genes: BN3265_RS00015
   MetaNetX MNXR2901

9. 3-hydroxyacyl-CoA dehydrogenase (2-Methylacetoacetyl-CoA), EC 1.1.1.35
   (2S,3S)-3-hydroxy-2-methylbutanoyl-CoA(4-) + NAD+ ⇌ 2-methylacetoacetyl-CoA(4-) + H+ + NADH  (cytosol)
   Genes: BN3265_RS00015
   MetaNetX MNXR2909

10. 3-hydroxyadipyl-CoA dehydrogenase (NADH), EC 1.1.1.35
   (3S)-3-Hydroxyadipyl-CoA + NAD+ → H+ + NADH + 3-Oxoadipyl-CoA  (cytosol)
   Genes: BN3265_RS00015
   MetaNetX MNXR60328

Genes: BN3265_RS05645, BN3265_RS03215, BN3265_RS00015

Subsystem: Fatty acid synthesis